Organism: Thermanaerosceptrum fracticalcis. Proteins placed by automatic annotation (unreviewed entries).

Member: phosphate propanoyltransferase (EC 2.3.1.222). Genes: pduL (BR63_18115, A0A7G6E7F4)
  propanoyl-CoA + phosphate = propanoyl phosphate + CoA [RHEA:28046]

Pathway: 1,2-propanediol degradation (polyol metabolism) in Thermanaerosceptrum fracticalcis.
